Kievitone biosynthesis

Organism: Eragrostis curvula
Source: Plant Reactome R-ECU-1119569

Inferred computationally, by protein orthology, from the curated rice pathway; names of forms and residue numbers follow that pathway's proteins.

Part of: Secondary metabolism

Steps:

(1) 2'-hydroxygenistein+dimethylallyl-PP->2,3-dehydrokievitone+diphosphate
Inputs: 2'-hydroxygenistein + DMAPP
Outputs: 2,3-dehydrokievitone + PPi
Takes place in: cytosol
Catalyst: Homologues of polyprenyl synthetase (LOC_OS01G50760.1) [plastid stroma], dimethylallyltranstransferase activity (EC 2.5.1.1)
Where:
  DMAPP = prenyl diphosphate
  Homologues of polyprenyl synthetase (LOC_OS01G50760.1) = any of EJB05_17296, EJB05_55745

Genes (2): EJB05_17296, EJB05_55745